Organism: Metabacillus idriensis. Proteins placed by automatic annotation (unreviewed entries).

Sub-pathway: 5-phospho-alpha-D-ribose 1-diphosphate from D-ribose 5-phosphate (route I)
Step 1 of 1: ribose-phosphate diphosphokinase (EC 2.7.6.1). Genes: prs (GJU41_23790, A0A6I2MF97)
  D-ribose 5-phosphate + ATP = 5-phospho-alpha-D-ribose 1-diphosphate + AMP + H(+) [RHEA:15609]

Not placed at a step:
Member: phosphopentomutase (EC 5.4.2.7). Genes: deoB (GJU41_16315, A0A6I2MCP1)
  2-deoxy-alpha-D-ribose 1-phosphate = 2-deoxy-D-ribose 5-phosphate [RHEA:27658]
  alpha-D-ribose 1-phosphate = D-ribose 5-phosphate [RHEA:18793]

Pathway: 5-phospho-alpha-D-ribose 1-diphosphate biosynthesis (metabolic intermediate biosynthesis) in Metabacillus idriensis.
